Organism: Nocardioides marinisabuli. Proteins placed by automatic annotation (unreviewed entries).

Sub-pathway: (S)-dihydroorotate from bicarbonate
Step 1 of 3: carbamoyl-phosphate synthase (glutamine-hydrolyzing) (EC 6.3.5.5); glutaminase (EC 3.5.1.2). Genes: carA (BKA08_003084, A0A7Y9F3S2)
  hydrogencarbonate + L-glutamine + 2 ATP + H2O = carbamoyl phosphate + L-glutamate + 2 ADP + phosphate + 2 H(+) [RHEA:18633]
  L-glutamine + H2O = L-glutamate + NH4(+) [RHEA:15889]
Step 1 of 3: carbamoyl-phosphate synthase (glutamine-hydrolyzing) (EC 6.3.5.5); carbamoyl-phosphate synthase (ammonia) (EC 6.3.4.16). Genes: carB (BKA08_003085, A0A7Y9F3G8)
  hydrogencarbonate + L-glutamine + 2 ATP + H2O = carbamoyl phosphate + L-glutamate + 2 ADP + phosphate + 2 H(+) [RHEA:18633]
  hydrogencarbonate + NH4(+) + 2 ATP = carbamoyl phosphate + 2 ADP + phosphate + 2 H(+) [RHEA:18029]
Step 2 of 3: aspartate carbamoyltransferase (EC 2.1.3.2). Genes: pyrB (BKA08_003069, A0A7Y9F3R4)
  carbamoyl phosphate + L-aspartate = N-carbamoyl-L-aspartate + phosphate + H(+) [RHEA:20013]
Step 3 of 3: dihydroorotase (EC 3.5.2.3). Genes: pyrC (BKA08_003070, A0A7Y9F3G1)
  (S)-dihydroorotate + H2O = N-carbamoyl-L-aspartate + H(+) [RHEA:24296]

Sub-pathway: orotate from (S)-dihydroorotate (quinone route)
Step 1 of 1: dihydroorotate dehydrogenase (quinone) (EC 1.3.5.2). Genes: pyrD (BKA08_003086, A0A7Y9F3I9)
  (S)-dihydroorotate + a quinone = orotate + a quinol [RHEA:30187]

Sub-pathway: UMP from orotate
Step 1 of 2: orotate phosphoribosyltransferase (EC 2.4.2.10). Genes: pyrE (BKA08_000933, A0A7Y9JPS6)
  orotidine 5'-phosphate + diphosphate = orotate + 5-phospho-alpha-D-ribose 1-diphosphate [RHEA:10380]
Step 2 of 2: orotidine-5'-phosphate decarboxylase (EC 4.1.1.23). Genes: pyrF (BKA08_003089, A0A7Y9JS19)
  orotidine 5'-phosphate + H(+) = UMP + CO2 [RHEA:11596]

Not placed at a step:
Other members. Genes: BKA08_003088 (A0A7Y9F566)

Pathway: UMP biosynthesis via de novo pathway (pyrimidine metabolism) in Nocardioides marinisabuli.
